A KEGG organism pathway
Organism: Vibrio diabolicus (Prokaryotes > Bacteria > other Gammaproteobacteria > Vibrio)
Projected from a reference pathway through KEGG orthologs, so not all of it need apply to this organism.

## Reaction sequence 1
(1) L-Glutamate => L-Glutamyl 5-phosphate. ATP + L-Glutamate <=> ADP + L-Glutamyl 5-phosphate (R00239, EC 2.7.2.11). Catalysed by glutamate 5-kinase: AL552_11685.
(2) L-Glutamyl 5-phosphate => L-Glutamate 5-semialdehyde. L-Glutamate 5-semialdehyde + Orthophosphate + NADP+ <=> L-Glutamyl 5-phosphate + NADPH + H+ (R03313, EC 1.2.1.41). Catalysed by glutamate-5-semialdehyde dehydrogenase: AL552_11690.
(3) L-Glutamate 5-semialdehyde <=> (S)-1-Pyrroline-5-carboxylate. L-Glutamate 5-semialdehyde <=> (S)-1-Pyrroline-5-carboxylate + H2O (R03314). Non-enzymatic.
(4) (S)-1-Pyrroline-5-carboxylate <=> L-Proline. L-Proline + NADP+ <=> (S)-1-Pyrroline-5-carboxylate + NADPH + H+ (R01251, EC 1.5.1.2). Catalysed by pyrroline-5-carboxylate reductase: AL552_21790.

## Reaction sequence 2
(1) L-Proline => (S)-1-Pyrroline-5-carboxylate. L-Proline + Quinone <=> (S)-1-Pyrroline-5-carboxylate + Hydroquinone (R01253, EC 1.5.5.2). Catalysed by RHH-type transcriptional regulator, proline utilization regulon repressor / proline dehydrogenase / delta 1-pyrroline-5-carboxylate dehydrogenase: AL552_03320.
(2) (S)-1-Pyrroline-5-carboxylate <=> L-Glutamate 5-semialdehyde. L-Glutamate 5-semialdehyde <=> (S)-1-Pyrroline-5-carboxylate + H2O (R03314). Non-enzymatic.
(3) L-Glutamate 5-semialdehyde => L-Glutamate. L-Glutamate 5-semialdehyde + NADP+ + H2O <=> L-Glutamate + NADPH + H+ (R13148, EC 1.2.1.88). Catalysed by RHH-type transcriptional regulator, proline utilization regulon repressor / proline dehydrogenase / delta 1-pyrroline-5-carboxylate dehydrogenase: AL552_03320.

## Reaction sequence 3 (genes listed for only part of it)
(1) L-Arginine => N2-Succinyl-L-arginine. Succinyl-CoA + L-Arginine <=> CoA + N2-Succinyl-L-arginine (R00832, EC 2.3.1.109). Catalysed by arginine N-succinyltransferase: astA (AL552_22825).
(2) N2-Succinyl-L-arginine => N2-Succinyl-L-ornithine. Reaction R04189. No gene is listed for this step.
(3) N2-Succinyl-L-ornithine => N-Succinyl-L-glutamate 5-semialdehyde. Reaction R04217. No gene is listed for this step.
(4) N-Succinyl-L-glutamate 5-semialdehyde => N-Succinyl-L-glutamate. N-Succinyl-L-glutamate 5-semialdehyde + NAD+ + H2O <=> N-Succinyl-L-glutamate + NADH + H+ (R05049, EC 1.2.1.71). Catalysed by succinylglutamic semialdehyde dehydrogenase: astD (AL552_22820).
(5) N-Succinyl-L-glutamate => L-Glutamate. N-Succinyl-L-glutamate + H2O <=> L-Glutamate + Succinate (R00411, EC 3.5.1.96). Catalysed by succinylglutamate desuccinylase: AL552_14780.

## Reaction sequence 4 (genes listed for only part of it)
(1) L-Arginine => Agmatine. L-Arginine <=> Agmatine + CO2 (R00566, EC 4.1.1.19). Catalysed by arginine decarboxylase: AL552_02410.
(2) Agmatine => Putrescine. Agmatine + H2O <=> Putrescine + Urea (R01157, EC 3.5.3.11). Catalysed by agmatinase: speB (AL552_02415).
(3) New starting compound: S-Adenosyl-L-methionine => S-Adenosylmethioninamine. Reaction R00178. No gene is listed for this step.
(4) S-Adenosylmethioninamine + Putrescine => Spermidine. Reaction R01920. No gene is listed for this step.

## Further reactions
- N4-Acetylaminobutanal => 4-Acetamidobutanoate. N4-Acetylaminobutanal + NAD+ + H2O <=> 4-Acetamidobutanoate + NADH + H+ (R05050, EC 1.2.1.3). Catalysed by aldehyde dehydrogenase (NAD+): AL552_01520.
- (S)-1-Pyrroline-5-carboxylate <=> L-Proline. L-Proline + NAD+ <=> (S)-1-Pyrroline-5-carboxylate + NADH + H+ (R01248, EC 1.5.1.2). Catalysed by pyrroline-5-carboxylate reductase: AL552_21790.
- L-Ornithine => Putrescine. L-Ornithine <=> Putrescine + CO2 (R00670, EC 4.1.1.17). Catalysed by ornithine decarboxylase: speF (AL552_03740).
- N-Carbamoylputrescine => Putrescine. N-Carbamoylputrescine + H2O <=> Putrescine + CO2 + Ammonia (R01152, EC 3.5.1.53). Catalysed by N-carbamoylputrescine amidase: AL552_00155.
- 4-Aminobutyraldehyde => 4-Aminobutanoate. 4-Aminobutyraldehyde + NADP+ + H2O <=> 4-Aminobutanoate + NADPH + H+ (R01986, EC 1.2.1.3). Catalysed by aldehyde dehydrogenase (NAD+): AL552_01520.
- 4-Aminobutyraldehyde => 4-Aminobutanoate. 4-Aminobutyraldehyde + NAD+ + H2O <=> 4-Aminobutanoate + NADH + H+ (R02549, EC 1.2.1.3). Catalysed by aldehyde dehydrogenase (NAD+): AL552_01520.
- Putrescine => N-Acetylputrescine. Acetyl-CoA + Putrescine <=> CoA + N-Acetylputrescine (R01154, EC 2.3.1.57). Catalysed by diamine N-acetyltransferase: AL552_01040.
- L-Aspartate 4-semialdehyde + Putrescine => Carboxyspermidine. Putrescine + L-Aspartate 4-semialdehyde + NADPH + H+ <=> Carboxyspermidine + H2O + NADP+ (R09079, EC 1.5.1.43). Catalysed by carboxynorspermidine synthase: AL552_18365.
- Carboxyspermidine => Spermidine. Carboxyspermidine <=> Spermidine + CO2 (R09081, EC 4.1.1.96). Catalysed by carboxynorspermidine decarboxylase: nspC (AL552_18360).
- Creatinine => N-Methylhydantoin. Creatinine + H2O <=> N-Methylhydantoin + Ammonia (R02922, EC 3.5.4.21). Catalysed by cytosine/creatinine deaminase: AL552_05160.
- L-Glutamate 5-semialdehyde => L-Glutamate. L-Glutamate 5-semialdehyde + NAD+ + H2O <=> L-Glutamate + NADH + H+ (R00245, EC 1.2.1.88). Catalysed by RHH-type transcriptional regulator, proline utilization regulon repressor / proline dehydrogenase / delta 1-pyrroline-5-carboxylate dehydrogenase: AL552_03320.
- (S)-1-Pyrroline-5-carboxylate => L-Glutamate. (S)-1-Pyrroline-5-carboxylate + NAD+ + 2 H2O <=> L-Glutamate + NADH + H+ (R00707, EC 1.2.1.88). Catalysed by RHH-type transcriptional regulator, proline utilization regulon repressor / proline dehydrogenase / delta 1-pyrroline-5-carboxylate dehydrogenase: AL552_03320.
- L-1-Pyrroline-3-hydroxy-5-carboxylate => Hydroxyproline. Hydroxyproline + NAD+ <=> L-1-Pyrroline-3-hydroxy-5-carboxylate + NADH + H+ (R03291, EC 1.5.1.2). Catalysed by pyrroline-5-carboxylate reductase: AL552_21790.
- L-1-Pyrroline-3-hydroxy-5-carboxylate => Hydroxyproline. Hydroxyproline + NADP+ <=> L-1-Pyrroline-3-hydroxy-5-carboxylate + NADPH + H+ (R03293, EC 1.5.1.2). Catalysed by pyrroline-5-carboxylate reductase: AL552_21790.
- L-4-Hydroxyglutamate semialdehyde => L-erythro-4-Hydroxyglutamate. L-erythro-4-Hydroxyglutamate + NADH + H+ <=> L-4-Hydroxyglutamate semialdehyde + NAD+ + H2O (R05051, EC 1.2.1.88). Catalysed by RHH-type transcriptional regulator, proline utilization regulon repressor / proline dehydrogenase / delta 1-pyrroline-5-carboxylate dehydrogenase: AL552_03320.
- L-erythro-4-Hydroxyglutamate => (4R)-4-Hydroxy-2-oxoglutarate. L-erythro-4-Hydroxyglutamate + 2-Oxoglutarate <=> (4R)-4-Hydroxy-2-oxoglutarate + L-Glutamate (R05052, EC 2.6.1.1). Catalysed by aspartate aminotransferase: AL552_07345.
- L-1-Pyrroline-3-hydroxy-5-carboxylate => L-erythro-4-Hydroxyglutamate. L-1-Pyrroline-3-hydroxy-5-carboxylate + NAD+ + 2 H2O <=> L-erythro-4-Hydroxyglutamate + NADH + H+ (R04444, EC 1.2.1.88). Catalysed by RHH-type transcriptional regulator, proline utilization regulon repressor / proline dehydrogenase / delta 1-pyrroline-5-carboxylate dehydrogenase: AL552_03320.
- L-1-Pyrroline-3-hydroxy-5-carboxylate => L-erythro-4-Hydroxyglutamate. L-1-Pyrroline-3-hydroxy-5-carboxylate + NADP+ + 2 H2O <=> L-erythro-4-Hydroxyglutamate + NADPH + H+ (R04445, EC 1.2.1.88). Catalysed by RHH-type transcriptional regulator, proline utilization regulon repressor / proline dehydrogenase / delta 1-pyrroline-5-carboxylate dehydrogenase: AL552_03320.
- 1-Pyrroline-2-carboxylate => L-Proline. L-Proline + NAD+ <=> 1-Pyrroline-2-carboxylate + NADH + H+ (R01246, EC 1.5.1.49). Catalysed by 1-pyrroline-2-carboxylate reductase [NAD(P)H]: AL552_14870.
- 1-Pyrroline-2-carboxylate => L-Proline. L-Proline + NADP+ <=> 1-Pyrroline-2-carboxylate + NADPH + H+ (R01249, EC 1.5.1.49). Catalysed by 1-pyrroline-2-carboxylate reductase [NAD(P)H]: AL552_14870.
- 1,3-Diaminopropane + L-Aspartate 4-semialdehyde => Carboxynorspermidine. 1,3-Diaminopropane + L-Aspartate 4-semialdehyde + NADPH + H+ <=> Carboxynorspermidine + H2O + NADP+ (R09080, EC 1.5.1.43). Catalysed by carboxynorspermidine synthase: AL552_18365.
- Carboxynorspermidine => Norspermidine. Carboxynorspermidine <=> Norspermidine + CO2 (R09082, EC 4.1.1.96). Catalysed by carboxynorspermidine decarboxylase: nspC.

Name of this pathway: Arginine and proline metabolism - Vibrio diabolicus
KEGG pathway vdb00330
Class: Metabolism > Amino acid metabolism

## Modules complete in this genome
- Proline biosynthesis, glutamate => proline (M00015)
- Proline degradation, proline => glutamate (M00970)
